Organism: Chara braunii. Proteins placed by automatic annotation (unreviewed entries).

Sub-pathway: NAD(+) from deamido-NAD(+) (L-Gln route)
Step 1 of 1: NAD(+) synthase (glutamine-hydrolyzing) (EC 6.3.5.1). Genes: CBR_g19728 (A0A388JTS4)
  deamido-NAD(+) + L-glutamine + ATP + H2O = L-glutamate + AMP + diphosphate + NAD(+) + H(+) [RHEA:24384]

Sub-pathway: iminoaspartate from L-aspartate (oxidase route)
Step 1 of 1: L-aspartate oxidase (EC 1.4.3.16). Genes: CBR_g41133 (A0A388LV86)
  L-aspartate + O2 = iminosuccinate + H2O2 [RHEA:25876]

Sub-pathway: nicotinate D-ribonucleotide from nicotinate
Step 1 of 1: nicotinate phosphoribosyltransferase (EC 6.3.4.21). Genes: CBR_g54876 (A0A388JPR9)
  5-phospho-alpha-D-ribose 1-diphosphate + nicotinate + ATP + H2O = nicotinate beta-D-ribonucleotide + ADP + phosphate + diphosphate [RHEA:36163]

Sub-pathway: quinolinate from iminoaspartate
Step 1 of 1: quinolinate synthase (EC 2.5.1.72). Genes: CBR_g20372 (A0A388JU59)
  iminosuccinate + dihydroxyacetone phosphate = quinolinate + phosphate + 2 H2O + H(+) [RHEA:25888]

Not placed at a step:
Other members. Genes: CBR_g54878 (A0A388JPR0), CBR_g54871 (A0A388JPS5), CBR_g30917 (A0A388LDS4), CBR_g34363 (A0A388LIL6), CBR_g50939 (A0A388M7T4)

Pathway: NAD(+) biosynthesis (cofactor biosynthesis) in Chara braunii.
